L-leucine degradation in Dimargaris cristalligena

Class: Amino-acid degradation. Proteins placed by automatic annotation (unreviewed entries).

Sub-pathway: (S)-3-hydroxy-3-methylglutaryl-CoA from 3-isovaleryl-CoA
Step 2 of 3: methylcrotonoyl-CoA carboxylase (EC 6.4.1.4). Genes: BJ085DRAFT_21013 (A0A4P9ZT51)
  3-methylbut-2-enoyl-CoA + hydrogencarbonate + ATP = 3-methyl-(2E)-glutaconyl-CoA + ADP + phosphate + H(+) [RHEA:13589]
